Organism: Paracoccus haematequi. Proteins placed by automatic annotation (unreviewed entries).

Sub-pathway: L-cysteine from L-serine
Step 1 of 2: serine O-acetyltransferase (EC 2.3.1.30). Genes: cysE (PARHAE_02154, A0A3S4DBT3)
  L-serine + acetyl-CoA = O-acetyl-L-serine + CoA [RHEA:24560]

Pathway: L-cysteine biosynthesis (amino-acid biosynthesis) in Paracoccus haematequi.
